# Thiamine metabolism - Spiroplasma corruscae
KEGG pathway scou00730
Organism: Spiroplasma corruscae (Prokaryotes > Bacteria > Mycoplasmatota > Spiroplasma)
Derived from the reference map by orthology, which does not show that the pathway is active here.
Class: Metabolism > Metabolism of cofactors and vitamins

Reactions:
* Adenylyl-[sulfur-carrier protein] => Thiocarboxy-[sulfur-carrier protein]. [Enzyme]-S-sulfanylcysteine + Adenylyl-[sulfur-carrier protein] + Reduced acceptor <=> AMP + Thiocarboxy-[sulfur-carrier protein] + [Enzyme]-cysteine + Acceptor (R07461, EC 2.8.1.4). Catalysed by tRNA uracil 4-sulfurtransferase: thiI (SCORR_v1c01540).
* Thiamin monophosphate => Thiamine. Thiamin monophosphate + H2O <=> Thiamine + Orthophosphate (R02135, EC 3.1.3.100). Catalysed by ribosome biogenesis GTPase / thiamine phosphate phosphatase: engC (SCORR_v1c01780).
* Thiamine => Thiamin diphosphate. ATP + Thiamine <=> AMP + Thiamin diphosphate (R00619, EC 2.7.6.2). Catalysed by thiamine pyrophosphokinase: thiN (SCORR_v1c01800).
* Thiamin diphosphate => Thiamin monophosphate. Thiamin diphosphate + H2O <=> Thiamin monophosphate + Orthophosphate (R00615, EC 3.6.1.-). Catalysed by ribosome biogenesis GTPase / thiamine phosphate phosphatase: engC.
* Thiamin diphosphate => Thiamin triphosphate. Thiamin diphosphate + ADP <=> Thiamin triphosphate + AMP (R11319, EC 2.7.4.3). Catalysed by adenylate kinase: adk (SCORR_v1c09200).
* D-Glyceraldehyde 3-phosphate + Pyruvate => 1-Deoxy-D-xylulose 5-phosphate. Pyruvate + D-Glyceraldehyde 3-phosphate <=> 1-Deoxy-D-xylulose 5-phosphate + CO2 (R05636, EC 2.2.1.7). Catalysed by 1-deoxy-D-xylulose-5-phosphate synthase: dxs (SCORR_v1c04820).
